Organism: Otariodibacter oris. Proteins placed by automatic annotation (unreviewed entries).

Sub-pathway: L-serine from 3-phospho-D-glycerate
Step 1 of 3: phosphoglycerate dehydrogenase (EC 1.1.1.95); 2-oxoglutarate reductase (EC 1.1.1.399). Genes: DES31_1835 (A0A420XES4)
  (2R)-3-phosphoglycerate + NAD(+) = 3-phosphooxypyruvate + NADH + H(+) [RHEA:12641]
  (R)-2-hydroxyglutarate + NAD(+) = 2-oxoglutarate + NADH + H(+) [RHEA:49612]
Step 2 of 3: phosphoserine transaminase (EC 2.6.1.52). Genes: serC (DES31_0330, A0A420XI44)
  O-phospho-L-serine + 2-oxoglutarate = 3-phosphooxypyruvate + L-glutamate [RHEA:14329]
  4-(phosphooxy)-L-threonine + 2-oxoglutarate = (R)-3-hydroxy-2-oxo-4-phosphooxybutanoate + L-glutamate [RHEA:16573]
Step 3 of 3: phosphoserine phosphatase (EC 3.1.3.3). Genes: DES31_1800 (A0A420XES2)
  O-phospho-L-serine + H2O = L-serine + phosphate [RHEA:21208]
  O-phospho-D-serine + H2O = D-serine + phosphate [RHEA:24873]

Pathway: L-serine biosynthesis (amino-acid biosynthesis) in Otariodibacter oris.
